Tyrosine metabolism - Halovivax ruber
KEGG pathway hru00350
Organism: Halovivax ruber (Prokaryotes > Archaea > Methanobacteriota > Halovivax)
Projected from a reference pathway through KEGG orthologs, so not all of it need apply to this organism.
Class: Metabolism > Amino acid metabolism

## Reactions
L-Tyrosine <=> 3-(4-Hydroxyphenyl)pyruvate. L-Tyrosine + 2-Oxoglutarate <=> 3-(4-Hydroxyphenyl)pyruvate + L-Glutamate (R00734, EC 2.6.1.1, 2.6.1.9). Catalysed by aspartate aminotransferase: Halru_1805, Halru_0809, Halru_2274; histidinol-phosphate aminotransferase: Halru_1697.
L-Tyrosine => Tyramine. L-Tyrosine <=> Tyramine + CO2 (R00736, EC 4.1.1.25). Catalysed by tyrosine decarboxylase / aspartate 1-decarboxylase: Halru_1120.
Succinate semialdehyde => Succinate. Succinate semialdehyde + NAD+ + H2O <=> Succinate + NADH + H+ (R00713, EC 1.2.1.16). Catalysed by succinate-semialdehyde dehydrogenase / glutarate-semialdehyde dehydrogenase: Halru_0382, Halru_2129.
Succinate semialdehyde => Succinate. Succinate semialdehyde + NADP+ + H2O <=> Succinate + NADPH + H+ (R00714, EC 1.2.1.16, 1.2.1.79). Catalysed by succinate-semialdehyde dehydrogenase / glutarate-semialdehyde dehydrogenase: Halru_0382, Halru_2129.
3,4-Dihydroxyphenylethyleneglycol <=> 3,4-Dihydroxymandelaldehyde. 3,4-Dihydroxyphenylethyleneglycol + NAD+ <=> 3,4-Dihydroxymandelaldehyde + NADH + H+ (R04880, EC 1.1.1.1). Catalysed by alcohol dehydrogenase: Halru_2208.
